# Protein homeostasis > autophagy > initiation complex > accessory component ATG13

Organism: Lotus japonicus
Source: MapMan bin assignment (PLAZA 5.0)

Genes assigned to this bin (2):
- Lj1g0009287
- LjContig00155g0013710

Identifier: 19.3.1.2
Parent bin: Protein homeostasis > autophagy > initiation complex
